One subsystem of EMBL GEMs Stenotrophomonas acidaminiphila ZAC14D2 NAIMI4 2, a genome-scale metabolic model of Stenotrophomonas acidaminiphila ZAC14D2 NAIMI4 2: 6 reactions and 4 genes.
The model file names no subsystems; reactions are grouped by the subsystem or pathway that their identifiers have in BiGG, VMH, KEGG or MetaCyc, so a group may be only a fragment of its pathway.

1. 4 Hydroxyphenylpyruvateoxygen oxidoreductase, EC 1.13.11.27
   3-(4-Hydroxyphenyl)pyruvate + O2 -> CO2 + Homogentisate  (cytosol)
   Genes: WP_054667871.1

2. Homogentisateoxygen 1 2 oxidoreductase  decyclizing, EC 1.13.11.5
   O2 + Homogentisate -> H+ + 4 Maleylacetoacetate  (cytosol)
   Genes: WP_054667869.1

3. Maleylacetoacetate isomerase, EC 5.2.1.2
   4 Maleylacetoacetate -> 4 Fumarylacetoacetate  (cytosol)
   Genes: WP_054668570.1

4. Fumarylacetoacetase, EC 3.7.1.2
   H2O + 4 Fumarylacetoacetate -> Acetoacetate + Fumarate + H+  (cytosol)

5. 2-hydroxyhepta-2,4-diene-1,7-dioate isomerase
   2-Hydroxyhepta-2-4-dienedioate <-> 2-Oxohept-3-ene-1,7-dioate  (cytosol)
   Genes: WP_054667275.1

6. 2-oxo-hept-3-ene-1,7-dioate hydratase, EC 4.2.1.-
   H2O + 2-Oxohept-3-ene-1,7-dioate -> 2,4-Dihydroxyhept-2-enedioate  (cytosol)

Genes: WP_054667871.1, WP_054667869.1, WP_054667275.1, WP_054668570.1

Subsystem: Tyrosine metabolism